Organism: Pisum sativum
Source: MapMan bin assignment (PLAZA 5.0)

Genes assigned to this bin (1):
- Psat7g093040

MapMan bin: RNA processing > organelle machinery > RNA modification > C-to-U RNA editing > PPR-type RNA editing factor activities > RNA editing factor (REME1)
Identifier: 16.11.3.3.4.23
Parent bin: RNA processing > organelle machinery > RNA modification > C-to-U RNA editing > PPR-type RNA editing factor activities
